Organism: Homo sapiens

Predicted complexes listed under this subunit:
[this subunit], ARAF [hu.MAP]
[this subunit], PEX6 [hu.MAP3]
CALU, [this subunit], TBC1D10B, CZIB [hu.MAP2]
WDR62, [this subunit], ARAF, PTOV1, AFAP1L1 [hu.MAP3]
CALU, [this subunit], C1QBP, TBC1D10B, B3GALNT2, CHST8, MRS2, CZIB, CHCHD2 [hu.MAP2]

Subunit: RAF1